glysoja_007768 targets
Glycine soja, PlantRegMap

Method: promoter motif matches that lie in conserved elements or pass the FunTFBS conservation filter

Targets with a functional binding site (FunTFBS) (27):
glysoja_000940, glysoja_001534, glysoja_002441, glysoja_006072, glysoja_009431, glysoja_011063, glysoja_014255, glysoja_014256, glysoja_016530, glysoja_016533, glysoja_017684, glysoja_019540, glysoja_021794, glysoja_022807, glysoja_025583, glysoja_028033, glysoja_028195, glysoja_029654, glysoja_031337, glysoja_034962, glysoja_036842, glysoja_038741, glysoja_041800, glysoja_041990, glysoja_047285,
glysoja_047387, glysoja_047445

Targets with a motif in a conserved element (155):
glysoja_009881, glysoja_001028, glysoja_043312, glysoja_035345, glysoja_034264, glysoja_007292, glysoja_004600, glysoja_003522, glysoja_049368, glysoja_018294, glysoja_014371, glysoja_025417, glysoja_035259, glysoja_010553, glysoja_008171, glysoja_010331, glysoja_047487, glysoja_045156, glysoja_001954, glysoja_000128, glysoja_006891, glysoja_026267, glysoja_007324, glysoja_006302, glysoja_021962,
glysoja_039669, glysoja_038495, glysoja_001284, glysoja_025588, glysoja_042168, glysoja_007084, glysoja_038713, glysoja_023119, glysoja_042765, glysoja_000604, glysoja_021965, glysoja_013293, glysoja_000383, glysoja_014816, glysoja_007212, glysoja_000704, glysoja_034064, glysoja_013376, glysoja_006359, glysoja_030031, glysoja_012567, glysoja_005032, glysoja_002874, glysoja_020525, glysoja_003234,
glysoja_044421, glysoja_019286, glysoja_002950, glysoja_040648, glysoja_036829, glysoja_003545, glysoja_000220, glysoja_043931, glysoja_033604, glysoja_033876, glysoja_037682, glysoja_007102, glysoja_028642, glysoja_002813, glysoja_023597, glysoja_045297, glysoja_035107, glysoja_016684, glysoja_041146, glysoja_028294, glysoja_046356, glysoja_036658, glysoja_017571, glysoja_004340, glysoja_045241,
glysoja_013038, glysoja_017569, glysoja_044738, glysoja_009177, glysoja_006079, glysoja_016708, glysoja_012546, glysoja_008673, glysoja_006283, glysoja_013383, glysoja_000017, glysoja_013541, glysoja_009989, glysoja_023541, glysoja_006197, glysoja_024420, glysoja_003479, glysoja_037879, glysoja_045346, glysoja_041781, glysoja_041517, glysoja_024421, glysoja_019672, glysoja_033826, glysoja_024299,
glysoja_026924, glysoja_033782, glysoja_008214, glysoja_005223, glysoja_033047, glysoja_015760, glysoja_006444, glysoja_031505, glysoja_027575, glysoja_037131, glysoja_001133, glysoja_032464, glysoja_016876, glysoja_037523, glysoja_032693, glysoja_048200, glysoja_036736, glysoja_027394, glysoja_010238, glysoja_021304, glysoja_048312, glysoja_029398, glysoja_047936, glysoja_003720, glysoja_003849,
glysoja_010584, glysoja_031139, glysoja_005902, glysoja_006389, glysoja_010016, glysoja_010397, glysoja_023121, glysoja_016295, glysoja_004109, glysoja_021469, glysoja_041627, glysoja_014756, glysoja_039768, glysoja_031364, glysoja_002931, glysoja_032229, glysoja_003283, glysoja_022614, glysoja_005969, glysoja_041503, glysoja_032578, glysoja_014896, glysoja_008737, glysoja_000036, glysoja_011555,
glysoja_003249, glysoja_029282, glysoja_002206, glysoja_027845, glysoja_043196
